Lysine catabolism

Organism: Dictyostelium discoideum
Source: Reactome R-DDI-71064; GO: obsolete lysine catabolic process (GO:0006554)

Inferred computationally, by protein orthology, from the curated human pathway; names of forms and residue numbers follow that pathway's proteins.

Part of: Amino acid and derivative metabolism
Contains the pathways:
- OADH complex synthesizes glutaryl-CoA from 2-OA

References, PMID: 6434529, 12126930

Steps, following the curated links (steps without a link are placed after those that make their inputs), forming a cycle whose starting point here is arbitrary:

Step 1: Exchange of cytosolic 2-oxoadipate for mitochondrial 2-oxoglutarate
Reaction: 2OG [mitochondrial matrix] + 2-OA [cytosol] => 2-OA [mitochondrial matrix] + 2OG [cytosol]
Catalysed by: mcfT [mitochondrial inner membrane], alpha-ketoglutarate transmembrane transporter activity
Where:
  2OG = 2-oxoglutarate(2-)
  2-OA = 2-oxoadipate(2-)
References, PMID: 11083877
Follows, from another pathway: GOT2 transaminates OA and L-Glu (in Malate-aspartate shuttle)
Leads to: step 2
Leads on, in another pathway, to: DHTKD1 dimer decarboxylates 2-OA (in OADH complex synthesizes glutaryl-CoA from 2-OA)

Step 2: 2-oxoadipate + L-glutamate => 2-oxoglutarate + L-2-aminoadipate
Reaction: 2-OA + L-Glu => 2OG + 2AMA
Compartment: mitochondrial matrix
Catalysed by: AADAT dimer, L-2-aminoadipate:2-oxoglutarate transaminase activity (EC 2.6.1.39)
Where:
  L-Glu = L-glutamate(1-)
  2AMA = L-2-aminoadipate(1-)
  AADAT dimer = complex of 2 PXLP-AADAT (DDB_G0287711)
  PXLP-AADAT (DDB_G0287711): with N6-pyridoxal phosphate-L-lysine at 263
References, PMID: 18056995, 12126930, 18056996
Leads to: step 3, step 1

Step 3: lysine + alpha-ketoglutarate +NADPH + H+ => saccharopine + NADP+ + H2O
Reaction: 2OG + L-Lys + NADPH + H+ => NADP+ + SACN + H2O
Compartment: mitochondrial matrix
Catalysed by: AASS tetramer, saccharopine dehydrogenase (NADP+, L-lysine-forming) activity (EC 1.5.1.8)
Where:
  L-Lys = L-lysinium(1+)
  SACN = L-saccharopinate(1-)
  AASS tetramer = complex of 4 sdh
References, PMID: 6434529, 10775527
Leads to: step 4

Step 4: AASS tetramer oxidises SACN to 2AMAS
Reaction: SACN + NAD + H2O => L-Glu + H+ + 2AMAS + NADH
Compartment: mitochondrial matrix
Catalysed by: AASS tetramer, saccharopine dehydrogenase (NAD+, L-glutamate-forming) activity (EC 1.5.1.9)
Where:
  2AMAS = L-allysine zwitterion
References, PMID: 6434529, 10775527
Leads to: step 2, step 5

Step 5: alpha-aminoadipoate semialdehyde + NAD+ => alpha-aminoadipate + NADH + H+
Reaction: NAD + 2AMAS + H2O => 2AMA + 2 H+ + NADH
Compartment: mitochondrial matrix
Catalysed by: ALDH7A1 tetramer, L-aminoadipate-semialdehyde dehydrogenase [NAD(P)+] activity (EC 1.2.1.31)
Where:
  ALDH7A1 tetramer = complex of 4 ALDH7A1 (DDB_G0276821)
References, PMID: 16491085, 19885858
Leads to: step 6

Step 6: 2-oxoglutarate + L-2-aminoadipate => 2-oxoadipate + L-glutamate
Reaction: 2OG + 2AMA => 2-OA + L-Glu
Compartment: mitochondrial matrix
Catalysed by: AADAT dimer, L-2-aminoadipate:2-oxoglutarate transaminase activity (EC 2.6.1.39)
References, PMID: 18056995, 12126930, 18056996
Leads on, in another pathway, to: DHTKD1 dimer decarboxylates 2-OA (in OADH complex synthesizes glutaryl-CoA from 2-OA)

Step 7: CRYM reduces P2C to PPCA
Reaction: H+ + P2C + NADPH => PPCA + NADP+
Compartment: peroxisomal matrix
Catalysed by: CRYM (DDB_G0292894), delta1-piperideine-2-carboxylate reductase activity (EC 1.5.1.21)
Where:
  P2C = 1-piperideine-2-carboxylic acid zwitterion
  PPCA = L-pipecolic acid zwitterion
References, PMID: 25931162, 17242435
Leads to: step 8

Step 8: PIPOX oxidises PPCA to P6C
Reaction: O2 + PPCA => H2O2 + P6C + H+
Compartment: peroxisomal matrix
Catalysed by: PIPOX (DDB_G0280851), L-pipecolate oxidase activity (EC 1.5.3.7)
Where:
  P6C = (S)-1-piperideine-6-carboxylate
References, PMID: 24043460, 10642506

Step 9: glutaryl-CoA + FAD => crotonyl-CoA + FADH2 + CO2
Reaction: GL-CoA + 2 H+ + FAD => CO2 + FADH2 + crotonyl-CoA
Compartment: mitochondrial matrix
Catalysed by: GCDH tetramer, glutaryl-CoA dehydrogenase activity (EC 1.3.8.6)
Where:
  GL-CoA = glutaryl-CoA(5-)
  crotonyl-CoA = crotonoyl-CoA(4-)
  GCDH tetramer = complex of 4 GCDH, 4 FAD
References, PMID: 15274622, 18775954
Follows, from another pathway: DLST transfers glutaryl to CoA (in OADH complex synthesizes glutaryl-CoA from 2-OA)
Leads on, in another pathway, to: Crotonoyl-CoA+H2O => (S)-3-Hydroxybutanoyl-CoA (in Beta oxidation of butanoyl-CoA to acetyl-CoA)

Members (sub-pathways included) (10): DDB_G0276821, DDB_G0280851, DDB_G0287711, DDB_G0292894, gcdh, lpd, mcfT, odhA, odhB, sdh